Regulon: Phvul.008G247800 targets
Species: Phaseolus vulgaris
Database: PlantRegMap
Method: promoter scan with the factor's binding motif, no further support

Genes with the motif in their promoter (283):
Phvul.006G075200, Phvul.007G018900, Phvul.002G292700, Phvul.002G201500, Phvul.001G014700, Phvul.006G064200, Phvul.004G079400, Phvul.002G204400, Phvul.001G070200, Phvul.006G185800, Phvul.009G123800, Phvul.002G177400, Phvul.005G131600, Phvul.010G059400, Phvul.004G166800, Phvul.009G043600, Phvul.005G112900, Phvul.001G064100, Phvul.007G076100, Phvul.007G071500, Phvul.002G314200, Phvul.004G076300, Phvul.001G197100, Phvul.007G110200, Phvul.009G083500,
Phvul.009G064200, Phvul.008G092300, Phvul.006G202800, Phvul.003G084700, Phvul.003G079800, Phvul.009G045700, Phvul.L000500, Phvul.003G035500, Phvul.009G120100, Phvul.L000700, Phvul.004G120900, Phvul.003G237200, Phvul.006G138200, Phvul.011G030100, Phvul.004G056200, Phvul.002G292100, Phvul.006G168500, Phvul.002G103400, Phvul.009G140600, Phvul.001G010300, Phvul.007G065400, Phvul.001G113400, Phvul.006G175700, Phvul.007G190500, Phvul.004G154900,
Phvul.010G108200, Phvul.003G219900, Phvul.001G079300, Phvul.007G254300, Phvul.002G229800, Phvul.005G074400, Phvul.002G085800, Phvul.008G283300, Phvul.009G184200, Phvul.004G155000, Phvul.011G061100, Phvul.009G087300, Phvul.009G069100, Phvul.003G106400, Phvul.008G133400, Phvul.008G072800, Phvul.008G117200, Phvul.009G033500, Phvul.011G003700, Phvul.003G164100, Phvul.009G210900, Phvul.002G147600, Phvul.003G240200, Phvul.005G074600, Phvul.011G158900,
Phvul.003G121300, Phvul.007G256500, Phvul.007G080100, Phvul.001G071100, Phvul.005G174300, Phvul.003G034900, Phvul.001G079400, Phvul.003G085400, Phvul.005G165200, Phvul.003G122700, Phvul.011G191400, Phvul.011G074400, Phvul.008G076300, Phvul.011G088300, Phvul.010G112900, Phvul.001G086100, Phvul.008G181100, Phvul.003G261800, Phvul.010G027600, Phvul.006G066100, Phvul.001G164900, Phvul.002G065300, Phvul.001G237200, Phvul.009G259300, Phvul.005G019500,
Phvul.003G011000, Phvul.007G224500, Phvul.002G011000, Phvul.002G285700, Phvul.002G164100, Phvul.003G093600, Phvul.008G021100, Phvul.006G107400, Phvul.008G127700, Phvul.005G096200, Phvul.006G152800, Phvul.008G104700, Phvul.008G235000, Phvul.009G081100, Phvul.003G062800, Phvul.003G145300, Phvul.006G021200, Phvul.002G041100, Phvul.001G151000, Phvul.005G151300, Phvul.007G279100, Phvul.003G267800, Phvul.001G117700, Phvul.003G295000, Phvul.005G109900,
Phvul.010G046300, Phvul.009G193500, Phvul.008G287800, Phvul.008G253300, Phvul.010G043500, Phvul.005G144200, Phvul.003G064200, Phvul.009G183300, Phvul.007G194000, Phvul.007G052600, Phvul.009G084200, Phvul.011G147000, Phvul.001G206600, Phvul.009G162200, Phvul.002G143300, Phvul.004G062400, Phvul.008G292300, Phvul.002G271000, Phvul.009G252200, Phvul.002G010900, Phvul.007G209600, Phvul.006G050500, Phvul.011G168000, Phvul.010G105300, Phvul.002G288700,
Phvul.004G057200, Phvul.007G279200, Phvul.003G177600, Phvul.006G019000, Phvul.003G191700, Phvul.011G046100, Phvul.008G068000, Phvul.009G033900, Phvul.001G210300, Phvul.001G169000, Phvul.009G094000, Phvul.001G125200, Phvul.004G040000, Phvul.006G098400, Phvul.005G056200, Phvul.006G031900, Phvul.002G150400, Phvul.007G004600, Phvul.004G109900, Phvul.011G140700, Phvul.008G232300, Phvul.008G029400, Phvul.008G089600, Phvul.003G288700, Phvul.002G184000,
Phvul.008G212500, Phvul.009G055500, Phvul.004G006100, Phvul.008G197000, Phvul.010G038700, Phvul.010G031800, Phvul.002G022400, Phvul.005G077500, Phvul.007G270800, Phvul.010G086000, Phvul.003G078100, Phvul.002G015700, Phvul.003G173700, Phvul.001G081900, Phvul.003G031800, Phvul.002G274100, Phvul.010G031600, Phvul.007G268500, Phvul.006G181600, Phvul.002G153300, Phvul.005G075200, Phvul.010G054000, Phvul.009G141900, Phvul.008G090300, Phvul.001G108800,
Phvul.010G010300, Phvul.005G082400, Phvul.003G195400, Phvul.001G151400, Phvul.005G140100, Phvul.009G019300, Phvul.009G107200, Phvul.003G231600, Phvul.004G032500, Phvul.001G247900, Phvul.007G281000, Phvul.005G079100, Phvul.011G022600, Phvul.008G072200, Phvul.008G030900, Phvul.002G194700, Phvul.003G089300, Phvul.005G046300, Phvul.010G143500, Phvul.004G002500, Phvul.001G170100, Phvul.005G181300, Phvul.005G055300, Phvul.009G208100, Phvul.003G091200,
Phvul.011G192400, Phvul.005G047100, Phvul.010G004600, Phvul.007G060600, Phvul.009G146400, Phvul.006G147400, Phvul.009G131700, Phvul.007G167200, Phvul.006G192700, Phvul.011G138400, Phvul.007G057500, Phvul.002G067800, Phvul.008G038000, Phvul.003G116400, Phvul.011G198400, Phvul.008G246000, Phvul.003G072600, Phvul.011G060600, Phvul.006G153100, Phvul.007G184400, Phvul.006G066400, Phvul.001G040000, Phvul.011G062900, Phvul.008G288800, Phvul.006G075100,
Phvul.003G148600, Phvul.008G009000, Phvul.001G185300, Phvul.010G096600, Phvul.008G273400, Phvul.003G085600, Phvul.004G002100, Phvul.007G056900, Phvul.008G082400, Phvul.010G058200, Phvul.006G033600, Phvul.009G201200, Phvul.009G209900, Phvul.006G204100, Phvul.006G162100, Phvul.011G168100, Phvul.010G133800, Phvul.002G158800, Phvul.004G166900, Phvul.004G133400, Phvul.006G007600, Phvul.007G264900, Phvul.002G271600, Phvul.008G152300, Phvul.010G086800,
Phvul.010G092200, Phvul.008G060500, Phvul.011G166000, Phvul.001G114100, Phvul.L007400, Phvul.011G075400, Phvul.008G148400, Phvul.002G327700
